Coenzyme A biosynthesis in Corynebacterium hiratae

Class: Cofactor biosynthesis. Proteins placed by automatic annotation (unreviewed entries).

Sub-pathway: CoA from (R)-pantothenate
Step 1 of 5: pantothenate kinase (EC 2.7.1.33). Genes: coaA (FNY97_12375, A0A2N6TQW7)
  (R)-pantothenate + ATP = (R)-4'-phosphopantothenate + ADP + H(+) [RHEA:16373]
Step 4 of 5: pantetheine-phosphate adenylyltransferase (EC 2.7.7.3). Genes: coaD (FNY97_07620, A0A553FWC2)
  (R)-4'-phosphopantetheine + ATP + H(+) = 3'-dephospho-CoA + diphosphate [RHEA:19801]
Step 5 of 5: dephospho-CoA kinase (EC 2.7.1.24). Genes: coaE (FNY97_08245, A0A553FUX9)
  3'-dephospho-CoA + ATP = ADP + CoA + H(+) [RHEA:18245]
